A KEGG organism pathway
Organism: Bifidobacterium aquikefiricola (Prokaryotes > Bacteria > Actinomycetota > Bifidobacterium)
Projected from a reference pathway through KEGG orthologs, so not all of it need apply to this organism.
Only part of this genome's gene assignments is listed here.

Reaction sequence 1:
Step 1: beta-D-Glucose 6-phosphate => D-Glucono-1,5-lactone 6-phosphate. beta-D-Glucose 6-phosphate + NADP+ <=> D-Glucono-1,5-lactone 6-phosphate + NADPH + H+ (R02736, EC 1.1.1.363, 1.1.1.49). Catalysed by glucose-6-phosphate 1-dehydrogenase: zwf (QN215_09120). Alternatively: beta-D-Glucose 6-phosphate + NAD+ <=> D-Glucono-1,5-lactone 6-phosphate + NADH + H+ (R10907, EC 1.1.1.363). Catalysed by glucose-6-phosphate 1-dehydrogenase: zwf.
Step 2: D-Glucono-1,5-lactone 6-phosphate => 6-Phospho-D-gluconate. D-Glucono-1,5-lactone 6-phosphate + H2O <=> 6-Phospho-D-gluconate (R02035, EC 3.1.1.31). Catalysed by 6-phosphogluconolactonase: pgl (QN215_09130).
Step 3: 6-Phospho-D-gluconate => D-Ribulose 5-phosphate. 6-Phospho-D-gluconate + NADP+ <=> D-Ribulose 5-phosphate + CO2 + NADPH + H+ (R01528, EC 1.1.1.44). Catalysed by 6-phosphogluconate dehydrogenase: gndA (QN215_09135). Alternatively: 6-Phospho-D-gluconate + NAD+ <=> D-Ribulose 5-phosphate + CO2 + NADH + H+ (R10221, EC 1.1.1.343). Catalysed by 6-phosphogluconate dehydrogenase: gndA.
Step 4: D-Ribulose 5-phosphate <=> D-Xylulose 5-phosphate (R01529, EC 5.1.3.1). Catalysed by ribulose-phosphate 3-epimerase: rpe (QN215_05430).
Step 5: From the product of step 3: D-Ribulose 5-phosphate <=> D-Ribose 5-phosphate. D-Ribose 5-phosphate <=> D-Ribulose 5-phosphate (R01056, EC 5.3.1.6). Catalysed by ribose 5-phosphate isomerase A: rpiA (QN215_02895).
Step 6: D-Ribose 5-phosphate + D-Xylulose 5-phosphate <=> Sedoheptulose 7-phosphate + D-Glyceraldehyde 3-phosphate. Sedoheptulose 7-phosphate + D-Glyceraldehyde 3-phosphate <=> D-Ribose 5-phosphate + D-Xylulose 5-phosphate (R01641, EC 2.2.1.1). Catalysed by transketolase: tkt (QN215_04345).
Step 7: Sedoheptulose 7-phosphate + D-Glyceraldehyde 3-phosphate <=> D-Erythrose 4-phosphate + D-Fructose 6-phosphate (R08575, EC 2.2.1.2). Catalysed by transaldolase: tal (QN215_04340).
Step 8: D-Erythrose 4-phosphate + D-Xylulose 5-phosphate <=> D-Fructose 6-phosphate + D-Glyceraldehyde 3-phosphate. D-Fructose 6-phosphate + D-Glyceraldehyde 3-phosphate <=> D-Erythrose 4-phosphate + D-Xylulose 5-phosphate (R01067, EC 2.2.1.1). Catalysed by transketolase: tkt.
Step 9: D-Fructose 6-phosphate <=> alpha-D-Glucose 6-phosphate. alpha-D-Glucose 6-phosphate <=> D-Fructose 6-phosphate (R13199, EC 5.3.1.9). Catalysed by glucose-6-phosphate isomerase: pgi (QN215_02525).
Step 10: alpha-D-Glucose 6-phosphate <=> beta-D-Glucose 6-phosphate (R02739, EC 5.3.1.9). Catalysed by glucose-6-phosphate isomerase: pgi.

Further reactions:
- D-Fructose 1,6-bisphosphate <=> D-Glyceraldehyde 3-phosphate. D-Fructose 1,6-bisphosphate <=> Glycerone phosphate + D-Glyceraldehyde 3-phosphate (R01068, EC 4.1.2.13). Catalysed by fructose-bisphosphate aldolase, class II: fbaA (QN215_01705).
- D-Xylulose 5-phosphate => D-Glyceraldehyde 3-phosphate. D-Xylulose 5-phosphate + Orthophosphate <=> Acetyl phosphate + D-Glyceraldehyde 3-phosphate + H2O (R01621, EC 4.1.2.9). Catalysed by xylulose-5-phosphate/fructose-6-phosphate phosphoketolase: QN215_04705.
- alpha-D-Glucose 6-phosphate <=> beta-D-Fructose 6-phosphate (R02740, EC 5.3.1.9). Catalysed by glucose-6-phosphate isomerase: pgi.
- D-Ribose <=> D-Ribose 5-phosphate. ATP + D-Ribose <=> ADP + D-Ribose 5-phosphate (R01051, EC 2.7.1.15). Catalysed by ribokinase: QN215_09025.
- alpha-D-Ribose 1-phosphate <=> D-Ribose 5-phosphate (R01057, EC 5.4.2.2). Catalysed by phosphoglucomutase: pgm (QN215_02905).
- Deoxyribose <=> 2-Deoxy-D-ribose 5-phosphate. 2-Deoxy-D-ribose 5-phosphate + ADP <=> Deoxyribose + ATP (R02750, EC 2.7.1.15). Catalysed by ribokinase: QN215_09025.

The pathway described above: Pentose phosphate pathway - Bifidobacterium aquikefiricola
KEGG pathway baqk00030
Class: Metabolism > Carbohydrate metabolism

Modules complete in this genome:
- Pentose phosphate pathway (Pentose phosphate cycle) (M00004)
- Pentose phosphate pathway, oxidative phase, glucose-6P => ribulose-5P (M00006)
- Pentose phosphate pathway, non-oxidative phase, fructose-6P => ribose-5P (M00007)
